Oxidative phosphorylation in Xanthobacter versatilis

Class: Energy metabolism. Proteins placed by automatic annotation (unreviewed entries).

Member: cytochrome-c oxidase (EC 7.1.1.9). Genes: Xaut_0459 (A7ICH4), Xaut_4647 (A7IPC1)
  4 Fe(II)-[cytochrome c] + O2 + 8 H(+)(in) = 4 Fe(III)-[cytochrome c] + 2 H2O + 4 H(+)(out) [RHEA:11436]
Other members. Genes: Xaut_0462 (A7ICH7)
